# Riboflavin metabolism - Chryseoglobus sp. 28M-23
KEGG pathway chre00740
Organism: Chryseoglobus sp. 28M-23 (Prokaryotes > Bacteria > Actinomycetota > Microcella)
The steps and any description are KEGG's general ones. This genome's genes are matched to them by orthology.
Only part of this genome's gene assignments is listed here.
Class: Metabolism > Metabolism of cofactors and vitamins

Riboflavin biosynthesis, plants and bacteria, GTP => riboflavin/FMN/FAD (module M00125, complete in this genome):
(1) GTP => 2,5-Diamino-6-(5-phospho-D-ribosylamino)pyrimidin-4(3H)-one. GTP + 4 H2O <=> Formate + 2,5-Diamino-6-(5-phospho-D-ribosylamino)pyrimidin-4(3H)-one + 2 Orthophosphate (R00425, EC 3.5.4.25). Catalysed by 3,4-dihydroxy 2-butanone 4-phosphate synthase / GTP cyclohydrolase II: ribB (IE160_10340).
(2) 2,5-Diamino-6-(5-phospho-D-ribosylamino)pyrimidin-4(3H)-one => 5-Amino-6-(5'-phosphoribosylamino)uracil. 2,5-Diamino-6-(5-phospho-D-ribosylamino)pyrimidin-4(3H)-one + H2O <=> 5-Amino-6-(5'-phosphoribosylamino)uracil + Ammonia (R03459, EC 3.5.4.26). Catalysed by diaminohydroxyphosphoribosylaminopyrimidine deaminase / 5-amino-6-(5-phosphoribosylamino)uracil reductase: ribD (IE160_10330).
(3) 5-Amino-6-(5'-phosphoribosylamino)uracil => 5-Amino-6-(5'-phospho-D-ribitylamino)uracil. 5-Amino-6-(5'-phospho-D-ribitylamino)uracil + NADP+ <=> 5-Amino-6-(5'-phosphoribosylamino)uracil + NADPH + H+ (R03458, EC 1.1.1.193). Catalysed by diaminohydroxyphosphoribosylaminopyrimidine deaminase / 5-amino-6-(5-phosphoribosylamino)uracil reductase: ribD.
(4) 5-Amino-6-(5'-phospho-D-ribitylamino)uracil => 5-Amino-6-(1-D-ribitylamino)uracil. 5-Amino-6-(5'-phospho-D-ribitylamino)uracil + H2O <=> 5-Amino-6-(1-D-ribitylamino)uracil + Orthophosphate (R07280, EC 3.1.3.104). Catalysed by 5-amino-6-(5-phospho-D-ribitylamino)uracil phosphatase: IE160_00670.
(5) New starting compound: D-Ribulose 5-phosphate => L-3,4-Dihydroxybutan-2-one 4-phosphate. D-Ribulose 5-phosphate <=> L-3,4-Dihydroxybutan-2-one 4-phosphate + Formate (R07281, EC 4.1.99.12). Catalysed by 3,4-dihydroxy 2-butanone 4-phosphate synthase / GTP cyclohydrolase II: ribB.
(6) 5-Amino-6-(1-D-ribitylamino)uracil + L-3,4-Dihydroxybutan-2-one 4-phosphate => 6,7-Dimethyl-8-(D-ribityl)lumazine. 5-Amino-6-(1-D-ribitylamino)uracil + L-3,4-Dihydroxybutan-2-one 4-phosphate <=> 6,7-Dimethyl-8-(D-ribityl)lumazine + 2 H2O + Orthophosphate (R04457, EC 2.5.1.78). Catalysed by 6,7-dimethyl-8-ribityllumazine synthase: IE160_10345.
(7) 6,7-Dimethyl-8-(D-ribityl)lumazine => Riboflavin. 2 6,7-Dimethyl-8-(D-ribityl)lumazine <=> Riboflavin + 5-Amino-6-(1-D-ribitylamino)uracil (R00066, EC 2.5.1.9). Catalysed by riboflavin synthase: IE160_10335.
(8) Riboflavin => FMN. ATP + Riboflavin <=> ADP + FMN (R00549, EC 2.7.1.26). Catalysed by riboflavin kinase / FMN adenylyltransferase: IE160_05205.
(9) FMN => FAD. ATP + FMN <=> Diphosphate + FAD (R00161, EC 2.7.7.2). Catalysed by riboflavin kinase / FMN adenylyltransferase: IE160_05205.

Modules complete in this genome:
- Riboflavin biosynthesis, plants and bacteria, GTP => riboflavin/FMN/FAD (M00125)
